Pyruvate fermentation in Streptococcus symci

Class: Fermentation. Proteins placed by automatic annotation (unreviewed entries).

Sub-pathway: formate from pyruvate
Step 1 of 1: formate C-acetyltransferase (EC 2.3.1.54). Genes: pflB (FJN11_01330, A0A501PDD2)
  formate + acetyl-CoA = pyruvate + CoA [RHEA:11844]
